Organism: Kroppenstedtia eburnea. Proteins placed by automatic annotation (unreviewed entries).

Sub-pathway: FAD from FMN
Step 1 of 1: FAD synthase (EC 2.7.7.2); riboflavin kinase (EC 2.7.1.26). Genes: SAMN05421790_101403 (A0A1N7IVG4)
  FMN + ATP + H(+) = FAD + diphosphate [RHEA:17237]
  riboflavin + ATP = FMN + ADP + H(+) [RHEA:14357]

Pathway: FAD biosynthesis (cofactor biosynthesis) in Kroppenstedtia eburnea.
